Organism: Quercus lobata
Source: MapMan bin assignment (PLAZA 5.0)

Genes assigned to this bin (1):
- SETH3 (Sugar isomerase (SIS) family protein)

MapMan bin: Cell wall organisation > pectin > rhamnogalacturonan II > biosynthesis > 2-keto-3-deoxymanno-octulosonic acid (KDO) biosynthesis > D-arabinose-5-phosphate isomerase
Identifier: 21.3.3.1.2.1
Parent bin: Cell wall organisation > pectin > rhamnogalacturonan II > biosynthesis > 2-keto-3-deoxymanno-octulosonic acid (KDO) biosynthesis
